Citric Acid Cycle in Actinoalloteichus hymeniacidonis HPA177 T DSM 45092 T
Subsystem of EMBL GEMs Actinoalloteichus hymeniacidonis HPA177 T DSM 45092 T, a genome-scale metabolic model of Actinoalloteichus hymeniacidonis HPA177 T DSM 45092 T. It holds 13 reactions and 17 genes.
The model file names no subsystems; reactions are grouped by the subsystem or pathway that their identifiers have in BiGG, VMH, KEGG or MetaCyc, so a group may be only a fragment of its pathway.

reaction | equation | compartment | EC | gene rule | PMID
AKGDb: Oxoglutarate dehydrogenase (dihydrolipoamide S-succinyltransferase) | Coenzyme A + S Succinyldihydrolipoamide -> Succinyl-CoA + Dihydrolipoamide | cytosol | 2.3.1.61 | WP_069851656.1 | -
SUCOAS: Succinyl-CoA synthetase (ADP-forming) | ATP + Coenzyme A + Succinate <-> ADP + Phosphate + Succinyl-CoA | cytosol | 6.2.1.5 | WP_069852406.1 and WP_069852408.1 | -
FRD3: Fumarate reductase | 2-Demethylmenaquinol 8 + Fumarate -> 2-Demethylmenaquinone 8 + Succinate | cytosol | 1.3.99.1 | WP_069852357.1 and WP_069852359.1 and WP_069852361.1 and WP_069852363.1 | -
FUM: Fumarase | Fumarate + H2O <-> L-Malate | cytosol | 4.2.1.2 | WP_069846698.1 | -
MDH: Malate dehydrogenase | L-Malate + Nicotinamide adenine dinucleotide <-> H+ + Nicotinamide adenine dinucleotide - reduced + Oxaloacetate | cytosol | 1.1.1.37 | WP_069852381.1 or WP_084642961.1 | -
CS: Citrate synthase | Acetyl-CoA + H2O + Oxaloacetate -> Citrate + Coenzyme A + H+ | cytosol | 2.3.3.3 | WP_069849233.1 or WP_069852572.1 or WP_084642974.1 | -
ACONT: Aconitase | Citrate <-> Isocitrate | cytosol | 4.2.1.3 | WP_069853554.1 | -
ICDHyr: Isocitrate dehydrogenase (NADP) | Isocitrate + Nicotinamide adenine dinucleotide phosphate <-> 2-Oxoglutarate + CO2 + Nicotinamide adenine dinucleotide phosphate - reduced | cytosol | 1.1.1.42 | WP_069854099.1 | -
OXGDC: 2 oxoglutarate decarboxylase | 2-Oxoglutarate + H+ -> CO2 + Succinic semialdehyde | cytosol | 4.1.1.71 | WP_084643369.1 | -
MDH2: Malate dehydrogenase (ubiquinone 8 as acceptor) | L-Malate + Ubiquinone-8 -> Oxaloacetate + Ubiquinol-8 | cytosol | - | WP_069850084.1 | -
MDH3: Malate dehydrogenase (menaquinone 8 as acceptor) | L-Malate + Menaquinone 8 -> Menaquinol 8 + Oxaloacetate | cytosol | - | WP_069850084.1 | -
FRD2: Fumarate reductase | Fumarate + Menaquinol 8 -> Menaquinone 8 + Succinate | cytosol | - | WP_069852357.1 and WP_069852359.1 and WP_069852361.1 and WP_069852363.1 | -
SUCD1: Succinate dehydrogenase | Flavin adenine dinucleotide reduced + Fumarate -> Flavin adenine dinucleotide oxidized + Succinate | cytosol | 1.3.5.1 | WP_069852357.1 and WP_069852359.1 and WP_069852361.1 and WP_069852363.1 | -

Genes: WP_069853554.1, WP_069851656.1, WP_069849233.1, WP_069852572.1, WP_084642974.1, WP_069852357.1, WP_069852359.1, WP_069852361.1, WP_069852363.1, WP_069846698.1, WP_069854099.1, WP_069852381.1, WP_084642961.1, WP_069850084.1, WP_084643369.1, WP_069852406.1, WP_069852408.1